Protein homeostasis > protein quality control > smallHsp holdase chaperone activities > class-C-VI protein
Cenchrus purpureus, MapMan bin assignment (PLAZA 5.0)

Identifier: 19.1.8.6
Parent bin: Protein homeostasis > protein quality control > smallHsp holdase chaperone activities

Genes assigned to this bin (1):
- GWHGAORA038448
